A KEGG organism pathway
Organism: Pseudomonas frederiksbergensis (Prokaryotes > Bacteria > other Gammaproteobacteria > Pseudomonas)
Projected from a reference pathway through KEGG orthologs, so not all of it need apply to this organism.

Reactions
  L-Tyrosine => L-Tyrosyl-tRNA(Tyr). ATP + L-Tyrosine + tRNA(Tyr) <=> AMP + Diphosphate + L-Tyrosyl-tRNA(Tyr) (R02918, EC 6.1.1.1). Catalysed by tyrosyl-tRNA synthetase: PFAS1_14150.
  L-Alanine => L-Alanyl-tRNA. ATP + L-Alanine + tRNA(Ala) <=> AMP + Diphosphate + L-Alanyl-tRNA (R03038, EC 6.1.1.7). Catalysed by alanyl-tRNA synthetase: PFAS1_04280.
  L-Arginine => L-Arginyl-tRNA(Arg). ATP + L-Arginine + tRNA(Arg) <=> AMP + Diphosphate + L-Arginyl-tRNA(Arg) (R03646, EC 6.1.1.19). Catalysed by arginyl-tRNA synthetase: PFAS1_09165.
  L-Asparaginyl-tRNA(Asn) => L-Aspartyl-tRNA(Asn). L-Asparaginyl-tRNA(Asn) + L-Glutamate + Orthophosphate + ADP <=> L-Aspartyl-tRNA(Asn) + L-Glutamine + ATP + H2O (R04212, EC 6.3.5.6). Catalysed by aspartyl-tRNA(Asn)/glutamyl-tRNA(Gln) amidotransferase subunit A: PFAS1_06985; aspartyl-tRNA(Asn)/glutamyl-tRNA(Gln) amidotransferase subunit B: gatB (PFAS1_06990); aspartyl-tRNA(Asn)/glutamyl-tRNA(Gln) amidotransferase subunit C: PFAS1_06980.
  L-Cysteine => L-Cysteinyl-tRNA(Cys). ATP + L-Cysteine + tRNA(Cys) <=> AMP + Diphosphate + L-Cysteinyl-tRNA(Cys) (R03650, EC 6.1.1.16). Catalysed by cysteinyl-tRNA synthetase: PFAS1_01420.
  L-Glutamine => Glutaminyl-tRNA. ATP + L-Glutamine + tRNA(Gln) <=> AMP + Diphosphate + Glutaminyl-tRNA (R03652, EC 6.1.1.18). Catalysed by glutaminyl-tRNA synthetase: PFAS1_01425.
  Glutaminyl-tRNA => L-Glutamyl-tRNA(Gln). Glutaminyl-tRNA + L-Glutamate + Orthophosphate + ADP <=> L-Glutamyl-tRNA(Gln) + L-Glutamine + ATP + H2O (R03905, EC 6.3.5.7). Catalysed by aspartyl-tRNA(Asn)/glutamyl-tRNA(Gln) amidotransferase subunit A: PFAS1_06985; aspartyl-tRNA(Asn)/glutamyl-tRNA(Gln) amidotransferase subunit B: gatB; aspartyl-tRNA(Asn)/glutamyl-tRNA(Gln) amidotransferase subunit C: PFAS1_06980.
  Glycine => Glycyl-tRNA(Gly). ATP + Glycine + tRNA(Gly) <=> AMP + Diphosphate + Glycyl-tRNA(Gly) (R03654, EC 6.1.1.14). Catalysed by glycyl-tRNA synthetase alpha chain: PFAS1_10945; glycyl-tRNA synthetase beta chain: PFAS1_10950.
  L-Histidine => L-Histidyl-tRNA(His). ATP + L-Histidine + tRNA(His) <=> AMP + Diphosphate + L-Histidyl-tRNA(His) (R03655, EC 6.1.1.21). Catalysed by histidyl-tRNA synthetase: PFAS1_06020.
  L-Isoleucine => L-Isoleucyl-tRNA(Ile). ATP + L-Isoleucine + tRNA(Ile) <=> AMP + Diphosphate + L-Isoleucyl-tRNA(Ile) (R03656, EC 6.1.1.5). Catalysed by isoleucyl-tRNA synthetase: PFAS1_15490.
  L-Leucine => L-Leucyl-tRNA. ATP + L-Leucine + tRNA(Leu) <=> AMP + Diphosphate + L-Leucyl-tRNA (R03657, EC 6.1.1.4). Catalysed by leucyl-tRNA synthetase: PFAS1_01215, PFAS1_14965.
  L-Lysine => L-Lysyl-tRNA. ATP + L-Lysine + tRNA(Lys) <=> AMP + Diphosphate + L-Lysyl-tRNA (R03658, EC 6.1.1.6). Catalysed by lysyl-tRNA synthetase, class II: PFAS1_17170.
  L-Methionine => L-Methionyl-tRNA. ATP + L-Methionine + tRNA(Met) <=> AMP + Diphosphate + L-Methionyl-tRNA (R03659, EC 6.1.1.10). Catalysed by methionyl-tRNA synthetase: metG (PFAS1_05470).
  L-Methionyl-tRNA + 10-Formyltetrahydrofolate <=> Tetrahydrofolate + N-Formylmethionyl-tRNA (R03940, EC 2.1.2.9). Catalysed by methionyl-tRNA formyltransferase: PFAS1_10915.
  L-Phenylalanine => L-Phenylalanyl-tRNA(Phe). ATP + L-Phenylalanine + tRNA(Phe) <=> AMP + Diphosphate + L-Phenylalanyl-tRNA(Phe) (R03660, EC 6.1.1.20). Catalysed by phenylalanyl-tRNA synthetase alpha chain: PFAS1_21615; phenylalanyl-tRNA synthetase beta chain: PFAS1_21620.
  L-Proline => L-Prolyl-tRNA(Pro). ATP + L-Proline + tRNA(Pro) <=> AMP + Diphosphate + L-Prolyl-tRNA(Pro) (R03661, EC 6.1.1.15). Catalysed by prolyl-tRNA synthetase: PFAS1_17710.
  L-Serine => L-Seryl-tRNA(Ser). ATP + L-Serine + tRNA(Ser) <=> AMP + Diphosphate + L-Seryl-tRNA(Ser) (R03662, EC 6.1.1.11). Catalysed by seryl-tRNA synthetase: PFAS1_01100.
  L-Threonine => L-Threonyl-tRNA(Thr). ATP + L-Threonine + tRNA(Thr) <=> AMP + Diphosphate + L-Threonyl-tRNA(Thr) (R03663, EC 6.1.1.3). Catalysed by threonyl-tRNA synthetase: PFAS1_11315, PFAS1_21595.
  L-Tryptophan => L-Tryptophanyl-tRNA(Trp). ATP + L-Tryptophan + tRNA(Trp) <=> AMP + Diphosphate + L-Tryptophanyl-tRNA(Trp) (R03664, EC 6.1.1.2). Catalysed by tryptophanyl-tRNA synthetase: PFAS1_16480.
  L-Valine => L-Valyl-tRNA(Val). ATP + L-Valine + tRNA(Val) <=> AMP + Diphosphate + L-Valyl-tRNA(Val) (R03665, EC 6.1.1.9). Catalysed by valyl-tRNA synthetase: PFAS1_16840.
  L-Aspartate => L-Aspartyl-tRNA(Asp). tRNA(Asp) + L-Aspartate + ATP <=> L-Aspartyl-tRNA(Asp) + Diphosphate + AMP (R05577, EC 6.1.1.12). Catalysed by aspartyl-tRNA synthetase: PFAS1_04980.
  L-Glutamate => L-Glutamyl-tRNA(Glu). tRNA(Glu) + L-Glutamate + ATP <=> L-Glutamyl-tRNA(Glu) + Diphosphate + AMP (R05578, EC 6.1.1.17). Catalysed by glutamyl-tRNA synthetase: PFAS1_21235.
  L-Serine => L-Seryl-tRNA(Sec). ATP + L-Serine + tRNA(Sec) <=> AMP + Diphosphate + L-Seryl-tRNA(Sec) (R08218, EC 6.1.1.11). Catalysed by seryl-tRNA synthetase: PFAS1_01100.
  L-Seryl-tRNA(Sec) => L-Selenocysteinyl-tRNA(Sec). L-Seryl-tRNA(Sec) + Selenophosphoric acid <=> L-Selenocysteinyl-tRNA(Sec) + Orthophosphate (R08219, EC 2.9.1.1). Catalysed by L-seryl-tRNA(Ser) seleniumtransferase: PFAS1_26265.

Other genes on the map
  PFAS1_07675: tRNA-Ala [K14218]
  PFAS1_10400: tRNA-Ala [K14218]
  PFAS1_15890: tRNA-Ala [K14218]
  PFAS1_21240: tRNA-Ala [K14218]
  PFAS1_21250: tRNA-Ala [K14218]
  PFAS1_22275: tRNA-Ala [K14218]
  PFAS1_02135: tRNA-Arg [K14219]
  PFAS1_04215: tRNA-Arg [K14219]
  PFAS1_04255: tRNA-Arg [K14219]
  PFAS1_04260: tRNA-Arg [K14219]
  PFAS1_10165: tRNA-Arg [K14219]
  PFAS1_15585: tRNA-Asn [K14220]
  PFAS1_21210: tRNA-Asn [K14220]
  PFAS1_03210: tRNA-Asp [K14221]
  PFAS1_03220: tRNA-Asp [K14221]
  PFAS1_21380: tRNA-Asp [K14221]
  PFAS1_21385: tRNA-Asp [K14221]
  PFAS1_25110: tRNA-Cys [K14222]
  PFAS1_16230: tRNA-Gln [K14223]
  PFAS1_03835: tRNA-Glu [K14224]
  PFAS1_03845: tRNA-Glu [K14224]
  PFAS1_21245: tRNA-Glu [K14224]
  PFAS1_21255: tRNA-Glu [K14224]
  PFAS1_03830: tRNA-Gly [K14225]
  PFAS1_03840: tRNA-Gly [K14225]
  PFAS1_14195: tRNA-Gly [K14225]
  PFAS1_18335: tRNA-Gly [K14225]
  PFAS1_23965: tRNA-Gly [K14225]
  PFAS1_02130: tRNA-His [K14226]
  PFAS1_07680: tRNA-Ile [K14227]
  PFAS1_10405: tRNA-Ile [K14227]
  PFAS1_15885: tRNA-Ile [K14227]
  PFAS1_22270: tRNA-Ile [K14227]
  PFAS1_02125: tRNA-Leu [K14228]
  PFAS1_06135: tRNA-Leu [K14228]
  PFAS1_07315: tRNA-Leu [K14228]
  PFAS1_08500: tRNA-Leu [K14228]
  PFAS1_08505: tRNA-Leu [K14228]
  PFAS1_25150: tRNA-Leu [K14228]
  PFAS1_04910: tRNA-Lys [K14229]
  PFAS1_15595: tRNA-Lys [K14229]
  PFAS1_07310: tRNA-Met [K14230]
  PFAS1_13895: tRNA-Met [K14230]
  PFAS1_16035: tRNA-Met [K14230]
  PFAS1_17685: tRNA-Met [K14230]
  PFAS1_17690: tRNA-Met [K14230]
  PFAS1_17695: tRNA-Met [K14230]
  PFAS1_09570: tRNA-Phe [K14231]
  PFAS1_15590: tRNA-Pro [K14232]
  PFAS1_15600: tRNA-Pro [K14232]
  PFAS1_21635: tRNA-Pro [K14232]
  PFAS1_04265: tRNA-Ser [K14233]
  PFAS1_18540: tRNA-Ser [K14233]
  PFAS1_20280: tRNA-Ser [K14233]
  PFAS1_23565: tRNA-Ser [K14233]
  PFAS1_07270: tRNA-Thr [K14234]
  PFAS1_09645: tRNA-Thr [K14234]
  PFAS1_14200: tRNA-Thr [K14234]
  PFAS1_14210: tRNA-Trp [K14235]
  PFAS1_14190: tRNA-Tyr [K14236]
  PFAS1_03215: tRNA-Val [K14237]
  PFAS1_03225: tRNA-Val [K14237]
  PFAS1_21375: tRNA-Val [K14237]
  PFAS1_21475: tRNA-Val [K14237]

The pathway described above: Aminoacyl-tRNA biosynthesis - Pseudomonas frederiksbergensis
KEGG pathway pfk00970
Class: Genetic Information Processing > Translation
